# Nucleotide metabolism > deoxynucleotides > biosynthesis > ribonucleoside-diphosphate reductase heterodimer

Organism: Aquilegia oxysepala
Source: MapMan bin assignment (PLAZA 5.0)

Nucleotide metabolism > deoxynucleotides > biosynthesis > ribonucleoside-diphosphate reductase heterodimer > large subunit (2):
Aqoxy5G02048, Aqoxy6G00399

Nucleotide metabolism > deoxynucleotides > biosynthesis > ribonucleoside-diphosphate reductase heterodimer > small subunit (2):
Aqoxy1G01705 Aqoxy5G03369

Identifier: 6.3.1.1
Parent bin: Nucleotide metabolism > deoxynucleotides > biosynthesis
Child terms with annotated genes: Nucleotide metabolism > deoxynucleotides > biosynthesis > ribonucleoside-diphosphate reductase heterodimer > large subunit (2); Nucleotide metabolism > deoxynucleotides > biosynthesis > ribonucleoside-diphosphate reductase heterodimer > small subunit (2)
